Organism: Asticcacaulis taihuensis. Proteins placed by automatic annotation (unreviewed entries).

Sub-pathway: GMP from XMP (L-Gln route)
Step 1 of 1: GMP synthase (glutamine-hydrolyzing) (EC 6.3.5.2). Genes: guaA (SAMN02927928_0574, A0A1G4PQD3)
  XMP + L-glutamine + ATP + H2O = GMP + L-glutamate + AMP + diphosphate + 2 H(+) [RHEA:11680]

Pathway: GMP biosynthesis (purine metabolism) in Asticcacaulis taihuensis.
